AGORA2 Campylobacter ureolyticus UMB0112: Phenylalanine metabolism
Organism: Campylobacter ureolyticus UMB0112
10 reactions and 9 genes.

1. 3-deoxy-D-arabino-heptulosonate 7-phosphate synthetase, EC 4.1.2.15
   D-Erythrose 4-phosphate + H2O + Phosphoenolpyruvate => 2-Dehydro-3-deoxy-D-arabino-heptonate 7-phosphate + phosphate  (cytosol)
   Genes: unknown gene and CYJ41_RS02230 and unknown gene

2. 3-dehydroquinate synthase, EC 4.2.3.4
   2-Dehydro-3-deoxy-D-arabino-heptonate 7-phosphate => 3-Dehydroquinate + phosphate  (cytosol)
   Genes: CYJ41_RS01875

3. 3-dehydroquinate dehydratase, irreversible, EC 4.2.1.10
   3-Dehydroquinate => 3-Dehydroshikimate + H2O  (cytosol)
   Genes: CYJ41_RS00185

4. shikimate dehydrogenase, EC 1.1.1.25
   3-Dehydroshikimate + H+ + NADPH <=> NADP+ + Shikimate  (cytosol)
   Genes: CYJ41_RS03840

5. shikimate kinase, EC 2.7.1.71
   ATP + Shikimate => ADP + H+ + Shikimate 5-phosphate  (cytosol)
   Genes: CYJ41_RS03590

6. 3-phosphoshikimate 1-carboxyvinyltransferase, EC 2.5.1.19
   Phosphoenolpyruvate + Shikimate 5-phosphate <=> 5-O-(1-Carboxyvinyl)-3-phosphoshikimate + phosphate  (cytosol)
   Genes: CYJ41_RS00625

7. chorismate synthase, EC 4.2.3.5
   5-O-(1-Carboxyvinyl)-3-phosphoshikimate => chorismate + phosphate  (cytosol)
   Genes: CYJ41_RS04360

8. L-arogenate:2-oxoglutarate aminotransferase, EC 2.6.1.57
   L-Arogenate + Oxaloacetate <=> L-aspartate + Prephenate  (cytosol)
   Genes: CYJ41_RS04135

9. prephenate dehydratase, EC 4.2.1.51
   H+ + Prephenate => CO2 + H2O + keto-phenylpyruvate  (cytosol)
   Genes: CYJ41_RS04140

10. Phenylalanine Transaminase, EC 2.6.1.1, 2.6.1.42, 2.6.1.5, 2.6.1.57, 2.6.1.58, 2.6.1.9
   2-Oxoglutarate + L-phenylalanine <=> L-glutamate + keto-phenylpyruvate  (cytosol)
   Genes: CYJ41_RS04135 and CYJ41_RS04135

Genes: CYJ41_RS04360, CYJ41_RS02230, CYJ41_RS01875, CYJ41_RS00185, CYJ41_RS04135, CYJ41_RS04140, CYJ41_RS00625, CYJ41_RS03840, CYJ41_RS03590